Citric Acid Cycle in Peptoniphilus asaccharolyticus DSM 20463
Subsystem of EMBL GEMs Peptoniphilus asaccharolyticus DSM 20463, a genome-scale metabolic model of Peptoniphilus asaccharolyticus DSM 20463. It holds 3 reactions and 1 gene.
The model file names no subsystems; reactions are grouped by the subsystem or pathway that their identifiers have in BiGG, VMH, KEGG or MetaCyc, so a group may be only a fragment of its pathway.

1. ATP-Citrate lyase, EC 4.1.3.6
   ATP + Citrate + Coenzyme A => Acetyl-CoA + ADP + Oxaloacetate + Phosphate  (cytosol)

2. Malate dehydrogenase, EC 1.1.1.37
   L-Malate + Nicotinamide adenine dinucleotide <=> H+ + Nicotinamide adenine dinucleotide - reduced + Oxaloacetate  (cytosol)
   Genes: WP_084231688.1

3. FRD, EC 1.3.5.1
   Flavin adenine dinucleotide reduced + Fumarate => Flavin adenine dinucleotide oxidized + Succinate  (cytosol)